# Polyamine metabolism > putrescine biosynthesis > plastidial/nuclear pathway > agmatine iminohydrolase

Organism: Asparagus officinalis
Source: MapMan bin assignment (PLAZA 5.0)

Genes assigned to this bin (1):
- evm.TU.AsparagusV1_01.584.V1.1

Identifier: 8.1.1.2
Parent bin: Polyamine metabolism > putrescine biosynthesis > plastidial/nuclear pathway
